Nucleotide-sugar metabolism in Streptococcus danieliae

Class: Carbohydrate metabolism. Proteins placed by automatic annotation (unreviewed entries).

Member: UTP--glucose-1-phosphate uridylyltransferase (EC 2.7.7.9). Genes: galU (HZY93_07560, A0A7Z0LE48)
  alpha-D-glucose 1-phosphate + UTP + H(+) = UDP-alpha-D-glucose + diphosphate [RHEA:19889]
